Organism: Pukyongia salina. Proteins placed by automatic annotation (unreviewed entries).

Member: gamma-glutamyltransferase (EC 2.3.2.2); glutathione gamma-glutamate hydrolase (EC 3.4.19.13). Genes: ggt (C5O00_11635, A0A2S0HYP5)
  an N-terminal (5-L-glutamyl)-[peptide] + an alpha-amino acid = 5-L-glutamyl amino acid + an N-terminal L-alpha-aminoacyl-[peptide] [RHEA:23904]
  glutathione + H2O = L-cysteinylglycine + L-glutamate [RHEA:28807]
  an S-substituted glutathione + H2O = an S-substituted L-cysteinylglycine + L-glutamate [RHEA:59468]

Pathway: glutathione metabolism (sulfur metabolism) in Pukyongia salina.
